Coenzyme A biosynthesis in Falsiruegeria mediterranea M17

Class: Cofactor biosynthesis. Proteins placed by automatic annotation (unreviewed entries).

Sub-pathway: CoA from (R)-pantothenate
Step 1 of 5: pantothenate kinase (EC 2.7.1.33). Genes: coaX (TRM7615_00768, A0A2R8C4B9)
  (R)-pantothenate + ATP = (R)-4'-phosphopantothenate + ADP + H(+) [RHEA:16373]
Step 3 of 5: phosphopantothenoylcysteine decarboxylase (EC 4.1.1.36); phosphopantothenate--cysteine ligase (CTP) (EC 6.3.2.5). Genes: coaBC (TRM7615_01412, A0A2R8C661)
  N-[(R)-4-phosphopantothenoyl]-L-cysteine + H(+) = (R)-4'-phosphopantetheine + CO2 [RHEA:16793]
  (R)-4'-phosphopantothenate + L-cysteine + CTP = N-[(R)-4-phosphopantothenoyl]-L-cysteine + CMP + diphosphate + H(+) [RHEA:19397]
Step 4 of 5: pantetheine-phosphate adenylyltransferase (EC 2.7.7.3). Genes: coaD (TRM7615_02188, A0A2R8C8B7)
  (R)-4'-phosphopantetheine + ATP + H(+) = 3'-dephospho-CoA + diphosphate [RHEA:19801]
Step 5 of 5: dephospho-CoA kinase (EC 2.7.1.24). Genes: coaE (TRM7615_00490, A0A2R8C3J8)
  3'-dephospho-CoA + ATP = ADP + CoA + H(+) [RHEA:18245]
